One subsystem of PlantCoreMetabolism v2.0.0 (sshameer/Vallarino_et_al_2021), a genome-scale metabolic model of Solanum lycopersicum: 20 reactions and 4 genes.

- L-Leucine + H+ + LEU_tRNAs + 0.35 aATP + 0.65 ATP => 0.65 PPi + AMP + Charged LEU tRNAs + 0.35 aPPI in the cytoplasm. LEUCINE--TRNA-LIGASE-RXN:Leucine--tRNA ligase (EC 6.1.1.4), no gene assigned.
- ASP_tRNAs + H+ + 0.35 aATP + L-ASPARTATE + 0.65 ATP => 0.35 aPPI + 0.65 PPi + Charged ASP tRNAs + AMP in the cytoplasm. ASPARTATE--TRNA-LIGASE-RXN:Aspartate--tRNA ligase (EC 6.1.1.12), no gene assigned.
- H+ + GLN_tRNAs + 0.35 aATP + L-Glutamine + 0.65 ATP => Charged GLN tRNAs + 0.35 aPPI + 0.65 PPi + AMP in the cytoplasm. GLUTAMINE--TRNA-LIGASE-RXN:Glutamine--tRNA ligase (EC 6.1.1.18), no gene assigned.
- H+ + GLT_tRNAs + 0.35 aATP + L-Glutamate + 0.65 ATP => 0.35 aPPI + 0.65 PPi + Charged GLT tRNAs + AMP in the cytoplasm. GLURS-RXN:Glutamate--tRNA ligase (EC 6.1.1.17), no gene assigned.
- L-Tryptophan + H+ + Charged TRP tRNAs + 0.35 aATP + 0.65 ATP => 0.65 PPi + Charged TRP tRNAs + 0.35 aPPI + AMP in the cytoplasm. TRYTOPHAN--TRNA-LIGASE-RXN:Tryptophan--tRNA ligase (EC 6.1.1.4), no gene assigned.
- H+ + 0.35 aATP + SER_tRNAs + L-Serine + 0.65 ATP => 0.35 aPPI + 0.65 PPi + AMP + Charged SER tRNAs in the cytoplasm. SERINE--TRNA-LIGASE-RXN:Serine--tRNA ligase (EC 6.1.1.11), no gene assigned.
- H+ + 0.35 aATP + L-Histidine + 0.65 ATP + HIS_tRNAs => 0.35 aPPI + Charged HIS tRNAs + 0.65 PPi + AMP in the cytoplasm. HISTIDINE--TRNA-LIGASE-RXN:Histidine--tRNA ligase (EC 6.1.1.21), no gene assigned.
- THR_tRNAs + H+ + 0.35 aATP + 0.65 ATP + L-Threonine => 0.35 aPPI + 0.65 PPi + AMP + Charged THR tRNAs in the cytoplasm. THREONINE--TRNA-LIGASE-RXN:Threonine--tRNA ligase (EC 6.1.1.3), no gene assigned.
- H+ + 0.35 aATP + L-Cysteine + Charged CYS tRNAs + 0.65 ATP => 0.65 PPi + 0.35 aPPI + AMP + Charged CYS tRNAs in the cytoplasm. CYSTEINE--TRNA-LIGASE-RXN:Cysteine--tRNA ligase (EC 6.1.1.4), no gene assigned.
- L-Lysine + H+ + LYS_tRNAs + 0.35 aATP + 0.65 ATP => 0.65 PPi + Charged LYS tRNAs + AMP + 0.35 aPPI in the cytoplasm. LYSINE--TRNA-LIGASE-RXN:Lysine--tRNA ligase (EC 6.1.1.6), no gene assigned.
- 0.35 aATP + ILE_tRNAs + L-Isoleucine + 0.65 ATP + H+ => Charged ILE tRNAs + 0.65 PPi + 0.35 aPPI + AMP in the cytoplasm. ISOLEUCINE--TRNA-LIGASE-RXN:Isoleucine--tRNA ligase (EC 6.1.1.5), no gene assigned.
- H+ + Glycine + 0.35 aATP + GLY_tRNAs + 0.65 ATP => 0.35 aPPI + 0.65 PPi + AMP + Charged GLY tRNAs in the cytoplasm. GLYCINE--TRNA-LIGASE-RXN:Glycine--tRNA ligase (EC 6.1.1.14), no gene assigned.
- H+ + L-ALPHA-ALANINE + 0.35 aATP + ALA_tRNAs + 0.65 ATP => 0.35 aPPI + 0.65 PPi + AMP + Charged ALA tRNAs in the cytoplasm. ALANINE--TRNA-LIGASE-RXN:Alanine--tRNA ligase (EC 6.1.1.7), no gene assigned.
- PHE_tRNAs + H+ + 0.35 aATP + L-Phenylalanine + 0.65 ATP => 0.65 PPi + Charged PHE tRNAs + 0.35 aPPI + AMP in the cytoplasm. PHENYLALANINE--TRNA-LIGASE-RXN:Phenylalanine--tRNA ligase (EC 6.1.1.20), no gene assigned.
- TYR_tRNAs + H+ + 0.35 aATP + 0.65 ATP + L-Tyrosine => 0.65 PPi + 0.35 aPPI + AMP + Charged TYR tRNAs in the cytoplasm. TYROSINE--TRNA-LIGASE-RXN:Tyrosine--tRNA ligase (EC 6.1.1.1), no gene assigned.
- H+ + 0.35 aATP + L-Valine + VAL_tRNAs + 0.65 ATP => Charged VAL tRNAs + 0.65 PPi + 0.35 aPPI + AMP in the cytoplasm. VALINE--TRNA-LIGASE-RXN:Valine--tRNA ligase (EC 6.1.1.9), encoded by Solyc12g019110_._2 or LOC101250918 [Solyc09g007540_._3] or Solyc12g019095_._1 or Solyc12g019100_._2.
- H+ + L-Methionine + 0.65 ATP + 0.35 aATP + MET_tRNAs => 0.35 aPPI + 0.65 PPi + Charged MET tRNAs + AMP in the cytoplasm. METHIONINE--TRNA-LIGASE-RXN:Methionine--tRNA ligase (EC 6.1.1.10), no gene assigned.
- H+ + 0.35 aATP + Charged PRO tRNAs + 0.65 ATP + L-Proline => 0.35 aPPI + 0.65 PPi + Charged PRO tRNAs + AMP in the cytoplasm. PROLINE--TRNA-LIGASE-RXN:Proline--tRNA ligase (EC 6.1.1.4), no gene assigned.
- H+ + 0.35 aATP + L-Asparagine + 0.65 ATP + ASN_tRNAs => Charged ASN tRNAs + 0.65 PPi + 0.35 aPPI + AMP in the cytoplasm. ASPARAGINE--TRNA-LIGASE-RXN:Asparagine--tRNA ligase (EC 6.1.1.22), no gene assigned.
- H+ + 0.35 aATP + ARG_tRNAs + 0.65 ATP + L-Arginine => 0.35 aPPI + 0.65 PPi + AMP + Charged ARG tRNAs in the cytoplasm. ARGININE--TRNA-LIGASE-RXN:Arginine--tRNA ligase (EC 6.1.1.19), no gene assigned.

Subsystem: tRNAchargingpathway